A KEGG organism pathway
Organism: Duganella dendranthematis (Prokaryotes > Bacteria > Betaproteobacteria > Duganella)
Genes are placed on KEGG's reference pathway by orthology. The organism may not use every step.

Reaction sequence 1
(1) Phosphatidate => CDP-diacylglycerol. CTP + Phosphatidate <=> Diphosphate + CDP-diacylglycerol (R01799, EC 2.7.7.41). Catalysed by phosphatidate cytidylyltransferase: HH213_27350.
(2) CDP-diacylglycerol => Phosphatidylserine. CDP-diacylglycerol + L-Serine <=> CMP + Phosphatidylserine (R01800, EC 2.7.8.8). Catalysed by CDP-diacylglycerol---serine O-phosphatidyltransferase: pssA (HH213_01910), pssA (HH213_09415).
(3) Phosphatidylserine => Phosphatidylethanolamine. Phosphatidylserine <=> Phosphatidylethanolamine + CO2 (R02055, EC 4.1.1.65). Catalysed by phosphatidylserine decarboxylase: psd (HH213_23425).

Further reactions
1,2-Diacyl-sn-glycerol => Phosphatidate. ATP + 1,2-Diacyl-sn-glycerol <=> ADP + Phosphatidate (R02240, EC 2.7.1.107). Catalysed by diacylglycerol kinase (ATP): HH213_04700.
Phosphatidylcholine => Choline phosphate + 1,2-Diacyl-sn-glycerol. Phosphatidylcholine + H2O <=> 1,2-Diacyl-sn-glycerol + Choline phosphate (R01312, EC 3.1.4.3). Catalysed by phospholipase C: HH213_21690.
Phosphatidylcholine => 1-Acyl-sn-glycero-3-phosphocholine. Phosphatidylcholine + H2O <=> 1-Acyl-sn-glycero-3-phosphocholine + Fatty acid (R01315, EC 3.1.1.4). Catalysed by phospholipase A1/A2: HH213_25525.
Phosphatidylcholine => 2-Acyl-sn-glycero-3-phosphocholine. Phosphatidylcholine + H2O <=> 2-Acyl-sn-glycero-3-phosphocholine + Fatty acid (R01316, EC 3.1.1.32). Catalysed by phospholipase A1/A2: HH213_25525.
sn-Glycero-3-phosphocholine => sn-Glycerol 3-phosphate + Choline. sn-Glycero-3-phosphocholine + H2O <=> Choline + sn-Glycerol 3-phosphate (R01030, EC 3.1.4.46). Catalysed by glycerophosphoryl diester phosphodiesterase: HH213_03645, ugpQ (HH213_18570).
sn-Glycerol 3-phosphate <=> Glycerone phosphate. sn-Glycerol 3-phosphate + NAD+ <=> Glycerone phosphate + NADH + H+ (R00842, EC 1.1.1.94). Catalysed by glycerol-3-phosphate dehydrogenase (NAD(P)+): HH213_12365.
1-Acyl-sn-glycerol 3-phosphate => Phosphatidate. Phosphatidate + CoA <=> 1-Acyl-sn-glycerol 3-phosphate + Acyl-CoA (R02241, EC 2.3.1.51). Catalysed by 1-acyl-sn-glycerol-3-phosphate acyltransferase: HH213_06505, HH213_06560.
sn-Glycerol 3-phosphate <=> Glycerone phosphate. sn-Glycerol 3-phosphate + NADP+ <=> Glycerone phosphate + NADPH + H+ (R00844, EC 1.1.1.94). Catalysed by glycerol-3-phosphate dehydrogenase (NAD(P)+): HH213_12365.
sn-Glycerol 3-phosphate <=> Glycerone phosphate. sn-Glycerol 3-phosphate + FAD <=> Glycerone phosphate + FADH2 (R00848, EC 1.1.5.3). Catalysed by glycerol-3-phosphate dehydrogenase: HH213_00995, glpD (HH213_24345).
sn-Glycerol 3-phosphate => 1-Acyl-sn-glycerol 3-phosphate. Acyl phosphate + sn-Glycerol 3-phosphate <=> 1-Acyl-sn-glycerol 3-phosphate + Orthophosphate (R12241, EC 2.3.1.275). Catalysed by acyl phosphate:glycerol-3-phosphate acyltransferase: plsY (HH213_06205).
Phosphatidylserine => 2-Acyl-sn-glycero-3-phosphoserine. Phosphatidylserine + H2O <=> 2-Acyl-sn-glycero-3-phosphoserine + Fatty acid (R04034, EC 3.1.1.32). Catalysed by phospholipase A1/A2: HH213_25525.
Phosphatidylethanolamine => Ethanolamine phosphate + 1,2-Diacyl-sn-glycerol. Phosphatidylethanolamine + H2O <=> 1,2-Diacyl-sn-glycerol + Ethanolamine phosphate (R02052, EC 3.1.4.3). Catalysed by phospholipase C: HH213_21690.
Ethanolamine <=> Acetaldehyde. Ethanolamine <=> Acetaldehyde + Ammonia (R00749, EC 4.3.1.7). Catalysed by ethanolamine ammonia-lyase large subunit: HH213_09080; ethanolamine ammonia-lyase small subunit: HH213_09075.
Phosphatidylethanolamine => 1-Acyl-sn-glycero-3-phosphoethanolamine. Phosphatidylethanolamine + H2O <=> 1-Acyl-sn-glycero-3-phosphoethanolamine + Fatty acid (R02053, EC 3.1.1.4). Catalysed by phospholipase A1/A2: HH213_25525.
sn-Glycero-3-phosphoethanolamine => Ethanolamine + sn-Glycerol 3-phosphate. sn-Glycero-3-phosphoethanolamine + H2O <=> Ethanolamine + sn-Glycerol 3-phosphate (R01470, EC 3.1.4.46). Catalysed by glycerophosphoryl diester phosphodiesterase: HH213_03645, ugpQ.
Phosphatidylethanolamine => 2-Acyl-sn-glycero-3-phosphoethanolamine. Phosphatidylethanolamine + H2O <=> 2-Acyl-sn-glycero-3-phosphoethanolamine + Fatty acid (R02054, EC 3.1.1.32). Catalysed by phospholipase A1/A2: HH213_25525.
CDP-diacylglycerol => Phosphatidylglycerophosphate. CDP-diacylglycerol + sn-Glycerol 3-phosphate <=> CMP + Phosphatidylglycerophosphate (R01801, EC 2.7.8.5). Catalysed by CDP-diacylglycerol---glycerol-3-phosphate 3-phosphatidyltransferase: pgsA (HH213_00300).
Phosphatidylglycerol => 1,2-Diacyl-sn-glycerol + 1,2-Diacyl-sn-glycerol. Phosphatidylglycerol + H2O <=> 1,2-Diacyl-sn-glycerol + sn-Glycerol 3-phosphate (R02027, EC 3.1.4.3). Catalysed by phospholipase C: HH213_21690.
Phosphatidylglycerol => Cardiolipin. 2 Phosphatidylglycerol <=> Cardiolipin + Glycerol (R07390, EC 2.7.8.-). Catalysed by cardiolipin synthase A/B: clsB (HH213_13800), cls (HH213_20635).

This pathway is Glycerophospholipid metabolism - Duganella dendranthematis.
KEGG pathway dug00564
Class: Metabolism > Lipid metabolism

Modules complete in this genome
Phosphatidylethanolamine (PE) biosynthesis, PA => PS => PE (M00093)
